Organism: Zoysia japonica ssp. nagirizaki
Source: MapMan bin assignment (PLAZA 5.0)

Phosphoenolpyruvate carboxykinase (2):
Zjn_sc00002.1.g07580.1.sm.mkhc Zjn_sc00002.1.g07640.1.sm.mkhc

Pyruvate orthophosphate dikinase activity (7):
Zjn_sc00001.1.g08060.1.sm.mkhc, Zjn_sc00001.1.g08070.1.sm.mkhc, Zjn_sc00012.1.g09470.1.sm.mkhc, Zjn_sc00025.1.g01270.1.sm.mkhc, Zjn_sc00025.1.g01280.1.sm.mkhc, Zjn_sc00181.1.g00220.1.am.mk, Zjn_sc01841.1.g00010.1.am.mkhc

Cytosolic fructose-1,6-bisphosphatase (2):
Zjn_sc00034.1.g05900.1.sm.mkhc, Zjn_sc00009.1.g05360.1.sm.mkhc

MapMan bin: Carbohydrate metabolism > gluconeogenesis
Identifier: 3.10
Parent bin: Carbohydrate metabolism
Child terms with annotated genes: Carbohydrate metabolism > gluconeogenesis > phosphoenolpyruvate carboxykinase (2); Carbohydrate metabolism > gluconeogenesis > pyruvate orthophosphate dikinase activity (7); Carbohydrate metabolism > gluconeogenesis > cytosolic fructose-1,6-bisphosphatase (2)
